L-arginine degradation via AST pathway in Chromobacterium sinusclupearum

Class: Amino-acid degradation. Proteins placed by automatic annotation (unreviewed entries).

Sub-pathway: L-glutamate and succinate from L-arginine
Step 2 of 5: N-succinylarginine dihydrolase (EC 3.5.3.23). Genes: astB (C2134_10255, A0A2K4MNT1)
  N(2)-succinyl-L-arginine + 2 H2O + 2 H(+) = N(2)-succinyl-L-ornithine + 2 NH4(+) + CO2 [RHEA:19533]
Step 4 of 5: succinylglutamate-semialdehyde dehydrogenase (EC 1.2.1.71). Genes: astD (C2134_10250, A0A2K4MNS2)
  N-succinyl-L-glutamate 5-semialdehyde + NAD(+) + H2O = N-succinyl-L-glutamate + NADH + 2 H(+) [RHEA:10812]
Step 5 of 5: succinylglutamate desuccinylase (EC 3.5.1.96). Genes: astE (C2134_13370, A0A2K4MM16)
  N-succinyl-L-glutamate + H2O = L-glutamate + succinate [RHEA:15169]
